ADP-L-glycero-beta-D-manno-heptose biosynthesis in Motilimonas pumila

Class: Nucleotide-sugar biosynthesis. Proteins placed by automatic annotation (unreviewed entries).

Sub-pathway: ADP-L-glycero-beta-D-manno-heptose from D-glycero-beta-D-manno-heptose 7-phosphate
Step 3 of 4: D-glycero-beta-D-manno-heptose 1-phosphate adenylyltransferase (EC 2.7.7.70); D-glycero-beta-D-manno-heptose-7-phosphate kinase (EC 2.7.1.167). Genes: hldE (D1Z90_17260, A0A418YAV3)
  D-glycero-beta-D-manno-heptose 1-phosphate + ATP + H(+) = ADP-D-glycero-beta-D-manno-heptose + diphosphate [RHEA:27465]
  D-glycero-beta-D-manno-heptose 7-phosphate + ATP = D-glycero-beta-D-manno-heptose 1,7-bisphosphate + ADP + H(+) [RHEA:27473]
Step 4 of 4: ADP-glyceromanno-heptose 6-epimerase (EC 5.1.3.20). Genes: hldD (D1Z90_06165, A0A418YHW6)
  ADP-D-glycero-beta-D-manno-heptose = ADP-L-glycero-beta-D-manno-heptose [RHEA:17577]
